One subsystem of Photobacterium_phosphoreum_S22_bc18_testmultiplegenomes (TheMEMOLab/SalmonMicrobialGenomeAtlas_SMGA), a genome-scale metabolic model of Photobacterium phosphoreum: 9 reactions and 9 genes.

1. Acetyl Coenzyme A C-Acetyltransferase, EC 2.3.1.9
   2 Acetyl-CoA <-> Acetoacetyl-CoA + Coenzyme A  (cytosol)
   Genes: Photobacterium_phosphoreum_S22_bc18__testmultiplegenomes.RAST.CDS.3220 or (Photobacterium_phosphoreum_S22_bc18__testmultiplegenomes.RAST.CDS.340 or Photobacterium_phosphoreum_S22_bc18__testmultiplegenomes.RAST.CDS.2567 or Photobacterium_phosphoreum_S22_bc18__testmultiplegenomes.RAST.CDS.3220)

2. anthranilate synthase, EC 4.1.3.27
   chorismate + L-glutamine -> anthranilate + L-glutamate + proton + Pyruvate  (cytosol)
   Genes: Photobacterium_phosphoreum_S22_bc18__testmultiplegenomes.RAST.CDS.552 and Photobacterium_phosphoreum_S22_bc18__testmultiplegenomes.RAST.CDS.551

3. anthranilate phosphoribosyltransferase, EC 2.4.2.18
   anthranilate + 5-Phospho-alpha-D-ribose 1-diphosphate -> Diphosphate + N-(5-Phospho-D-ribosyl)anthranilate  (cytosol)
   Genes: Photobacterium_phosphoreum_S22_bc18__testmultiplegenomes.RAST.CDS.550

4. phosphoribosylanthranilate isomerase, EC 5.3.1.24
   N-(5-Phospho-D-ribosyl)anthranilate <-> 1-(2-Carboxyphenylamino)-1-deoxy-D-ribulose 5-phosphate  (cytosol)
   Genes: Photobacterium_phosphoreum_S22_bc18__testmultiplegenomes.RAST.CDS.549

5. indole-3-glycerol-phosphate synthase, EC 4.1.1.48
   1-(2-Carboxyphenylamino)-1-deoxy-D-ribulose 5-phosphate + proton -> C-(3-Indolyl)-glycerol 3-phosphate + Carbon dioxide + Water  (cytosol)
   Genes: Photobacterium_phosphoreum_S22_bc18__testmultiplegenomes.RAST.CDS.549

6. tryptophan synthase (indoleglycerol phosphate), EC 4.2.1.20
   C-(3-Indolyl)-glycerol 3-phosphate + L-serine -> Glyceraldehyde 3-phosphate + Water + L-tryptophan  (cytosol)
   Genes: Photobacterium_phosphoreum_S22_bc18__testmultiplegenomes.RAST.CDS.547 and Photobacterium_phosphoreum_S22_bc18__testmultiplegenomes.RAST.CDS.548

7. (1S,2R)-1-C-(indol-3-yl)glycerol 3-phosphate
   C-(3-Indolyl)-glycerol 3-phosphate <-> Glyceraldehyde 3-phosphate + Indole  (cytosol)
   Genes: Photobacterium_phosphoreum_S22_bc18__testmultiplegenomes.RAST.CDS.547 and Photobacterium_phosphoreum_S22_bc18__testmultiplegenomes.RAST.CDS.548

8. tryptophan synthase (indole), EC 4.2.1.122, 4.2.1.20
   Indole + L-serine -> Water + L-tryptophan  (cytosol)
   Genes: Photobacterium_phosphoreum_S22_bc18__testmultiplegenomes.RAST.CDS.548 and Photobacterium_phosphoreum_S22_bc18__testmultiplegenomes.RAST.CDS.547

9. anthranilate synthase 2, EC 4.1.3.27
   chorismate + Ammonium -> anthranilate + Water + proton + Pyruvate  (cytosol)
   Genes: Photobacterium_phosphoreum_S22_bc18__testmultiplegenomes.RAST.CDS.551 and Photobacterium_phosphoreum_S22_bc18__testmultiplegenomes.RAST.CDS.552

Genes: Photobacterium_phosphoreum_S22_bc18__testmultiplegenomes.RAST.CDS.3220, Photobacterium_phosphoreum_S22_bc18__testmultiplegenomes.RAST.CDS.340, Photobacterium_phosphoreum_S22_bc18__testmultiplegenomes.RAST.CDS.2567, Photobacterium_phosphoreum_S22_bc18__testmultiplegenomes.RAST.CDS.550, Photobacterium_phosphoreum_S22_bc18__testmultiplegenomes.RAST.CDS.552, Photobacterium_phosphoreum_S22_bc18__testmultiplegenomes.RAST.CDS.551, Photobacterium_phosphoreum_S22_bc18__testmultiplegenomes.RAST.CDS.549, Photobacterium_phosphoreum_S22_bc18__testmultiplegenomes.RAST.CDS.547, Photobacterium_phosphoreum_S22_bc18__testmultiplegenomes.RAST.CDS.548

Subsystem: Tryptophan metabolism